Streptomycin biosynthesis - Nisaea acidiphila
KEGG pathway naci00521
Organism: Nisaea acidiphila (Prokaryotes > Bacteria > Alphaproteobacteria > Nisaea)
Projected from a reference pathway through KEGG orthologs, so not all of it need apply to this organism.
Class: Metabolism > Biosynthesis of other secondary metabolites

## dTDP-L-Rha biosynthesis, Glc-1P => dTDP-L-Rha (module M00793, complete in this genome)
1) D-Glucose 1-phosphate => dTDP-glucose. dTTP + D-Glucose 1-phosphate <=> Diphosphate + dTDP-glucose (R02328, EC 2.7.7.24). Catalysed by glucose-1-phosphate thymidylyltransferase: rfbA (NUH88_12910).
2) dTDP-glucose => dTDP-4-oxo-6-deoxy-D-glucose. dTDP-glucose <=> dTDP-4-oxo-6-deoxy-D-glucose + H2O (R06513, EC 4.2.1.46). Catalysed by dTDP-glucose 4,6-dehydratase: rfbB (NUH88_12900).
3) dTDP-4-oxo-6-deoxy-D-glucose <=> dTDP-4-dehydro-beta-L-rhamnose (R06514, EC 5.1.3.13). Catalysed by dTDP-4-dehydrorhamnose 3,5-epimerase: rfbC (NUH88_12895).
4) dTDP-4-dehydro-beta-L-rhamnose => dTDP-L-rhamnose. dTDP-L-rhamnose + NADP+ <=> dTDP-4-dehydro-beta-L-rhamnose + NADPH + H+ (R02777, EC 1.1.1.133). Catalysed by dTDP-4-dehydrorhamnose reductase: rfbD (NUH88_12905).

## Further reactions
* 1D-myo-Inositol 3-phosphate => myo-Inositol. 1D-myo-Inositol 3-phosphate + H2O <=> myo-Inositol + Orthophosphate (R01187, EC 3.1.3.25). Catalysed by myo-inositol-1(or 4)-monophosphatase: NUH88_08535.
* D-Glucose => D-Glucose 6-phosphate. ATP + D-Glucose <=> ADP + D-Glucose 6-phosphate (R00299, EC 2.7.1.2). Catalysed by glucokinase: glk (NUH88_05330).

## Modules complete in this genome
* dTDP-L-Rha biosynthesis, Glc-1P => dTDP-L-Rha (M00793)
